A KEGG organism pathway
Organism: Pogonomyrmex barbatus (red harvester ant) (Eukaryotes > Animals > Insects > Hymenoptera)
Genes are placed on KEGG's reference pathway by orthology. The organism may not use every step.

[Interactions and regulation (reference wiring, genes placed by orthology)]
* Rab5 binds Pi3K59F.

[Genes]
* Syx7 (105427937): syntaxin-12 [K08488]
* 105423692: actin-5, muscle-specific [K05692]
* 105423694: actin-5, muscle-specific [K05692]
* 105423695: actin, muscle [K05692]
* 105428683: actin-5C [K05692]
* 105433827: actin, clone 403-like [K05692]
* shi (105426994): dynamin isoform X1 [K01528; EC 3.6.5.5]
* Syx18 (105426020): syntaxin-18 [K08492]
* Sec22 (105429807): vesicle-trafficking protein SEC22b-B [K08517]
* Pi3K92E (105432118): phosphatidylinositol 4,5-bisphosphate 3-kinase catalytic subunit delta isoform [K00922; EC 2.7.1.153]
* Pi3K21B (105430848): LOW QUALITY PROTEIN: uncharacterized protein LOC105430848 [K02649]
* Gapvd1 (105428120): GTPase-activating protein and VPS9 domain-containing protein 1 isoform X1 [K27566]
* Rabex-5 (105431768): rab5 GDP/GTP exchange factor isoform X1 [K20131]
* Rab5 (105425027): ras-related protein Rab-5C [K07888, K07889]
* Pi3K59F (105432669): phosphatidylinositol 3-kinase catalytic subunit type 3 [K00914; EC 2.7.1.137]
* Hrs (105429963): hepatocyte growth factor-regulated tyrosine kinase substrate [K12182]
* 105428407: V-type proton ATPase catalytic subunit [K02145; EC 7.1.2.2]
* Vha55 (105430086): V-type proton ATPase subunit [K02147]
* Vha44 (105423247): V-type proton ATPase subunit [K02148]

[Compounds on the reference map, across all species]
1-Phosphatidyl-1D-myo-inositol 3-phosphate

Name of this pathway: Phagosome - Pogonomyrmex barbatus (red harvester ant)
KEGG pathway pbar04145
Class: Cellular Processes > Transport and catabolism

Phagocytosis is the process of taking in relatively large particles by a cell, and is a central mechanism in the tissue remodeling, inflammation, and defense against infectious agents. A phagosome is formed when the specific receptors on the phagocyte surface recognize ligands on the particle surface. After formation, nascent phagosomes progressively acquire digestive characteristics. This maturation of phagosomes involves regulated interaction with the other membrane organelles, including recycling endosomes, late endosomes and lysosomes. The fusion of phagosomes and lysosomes releases toxic products that kill most bacteria and degrade them into fragments. However, some bacteria have strategies to escape the bactericidal mechanisms associated with phagocytosis and survive within host phagocytes.

[Related pathways]
* Lysosome; Endocytosis
